Organism: Pseudonocardia sulfidoxydans NBRC 16205. Proteins placed by automatic annotation (unreviewed entries).

Sub-pathway: L-homoserine from L-aspartate
Step 1 of 3: aspartate kinase (EC 2.7.2.4). Genes: PSU4_25620 (A0A511DKN3), ask (PSU4_36620, A0A511DNS9)
  L-aspartate + ATP = 4-phospho-L-aspartate + ADP [RHEA:23776]
Step 2 of 3: aspartate-semialdehyde dehydrogenase (EC 1.2.1.11). Genes: asd (PSU4_25630, A0A511DFP6)
  L-aspartate 4-semialdehyde + phosphate + NADP(+) = 4-phospho-L-aspartate + NADPH + H(+) [RHEA:24284]
Step 3 of 3: homoserine dehydrogenase (EC 1.1.1.3). Genes: thrA (PSU4_33220, A0A511DMR5)
  L-homoserine + NAD(+) = L-aspartate 4-semialdehyde + NADH + H(+) [RHEA:15757]
  L-homoserine + NADP(+) = L-aspartate 4-semialdehyde + NADPH + H(+) [RHEA:15761]

Sub-pathway: L-methionine from L-homocysteine (MetE route)
Step 1 of 1: 5-methyltetrahydropteroyltriglutamate--homocysteine S-methyltransferase (EC 2.1.1.14). Genes: metE (PSU4_60650, A0A511DQJ7)
  5-methyltetrahydropteroyltri-L-glutamate + L-homocysteine = tetrahydropteroyltri-L-glutamate + L-methionine [RHEA:21196]

Sub-pathway: L-methionine from L-homocysteine (MetH route)
Step 1 of 1: methionine synthase (EC 2.1.1.13). Genes: metH (PSU4_02790, A0A511D944)
  (6S)-5-methyl-5,6,7,8-tetrahydrofolate + L-homocysteine = (6S)-5,6,7,8-tetrahydrofolate + L-methionine [RHEA:11172]

Sub-pathway: O-acetyl-L-homoserine from L-homoserine
Step 1 of 1: homoserine O-acetyltransferase (EC 2.3.1.31). Genes: metX (PSU4_55490, A0A511DP68)
  L-homoserine + acetyl-CoA = O-acetyl-L-homoserine + CoA [RHEA:13701]

Pathway: L-methionine biosynthesis via de novo pathway (amino-acid biosynthesis) in Pseudonocardia sulfidoxydans NBRC 16205.
